Organism: Acer truncatum
Source: MapMan bin assignment (PLAZA 5.0)

Genes assigned to this bin (4):
Atru.chr1.917, Atru.chr7.2046, Atru.chr7.1507, Atru.chr1.3558

MapMan bin: Cellular respiration > glycolysis > cytosolic glycolysis > phosphofructokinase activities > ATP-dependent phosphofructokinase
Identifier: 2.1.1.1.1
Parent bin: Cellular respiration > glycolysis > cytosolic glycolysis > phosphofructokinase activities
